Organism: Oryza brachyantha
Source: MapMan bin assignment (PLAZA 5.0)

Genes assigned to this bin (1):
- LOC102701372 (BAHD acyltransferase DCR)

MapMan bin: Cell wall organisation > cutin and suberin > cutin polyester biosynthesis > cutin synthase (DCR)
Identifier: 21.9.5.3
Parent bin: Cell wall organisation > cutin and suberin > cutin polyester biosynthesis
